A0A8I6A4P8
Organism: Rattus norvegicus (translated from human by orthology)
Evidence: text mining, prediction, high-throughput screens or automatic expansion of pathway diagrams; not curated as such by hand
Identifier: A0A8I6A4P8

Text-mined or predicted regulation:
- Transcription factors without a cited paper, each regulates transcription of A0A8I6A4P8: A6JL60 [ENCODE-proximal]; Cebpz, Nfya, Nfyb, Satb1 [ReMap, DoRothEA confidence D]; Egr1, Ets1, Fos, Mitf, Tfap2c [PAZAR, DoRothEA confidence D]